Ascorbate and aldarate metabolism - Polaribacter pectinis
KEGG pathway ppec00053
Organism: Polaribacter pectinis (Prokaryotes > Bacteria > Bacteroidota > Polaribacter)
Derived from the reference map by orthology, which does not show that the pathway is active here.
Only part of this genome's gene assignments is listed here.
Class: Metabolism > Carbohydrate metabolism

## Reactions
UDP-glucose => UDP-glucuronate. UDP-glucose + H2O + 2 NAD+ <=> UDP-glucuronate + 2 NADH + 2 H+ (R00286, EC 1.1.1.22). Catalysed by UDPglucose 6-dehydrogenase: H9W90_01200.
D-Glucuronolactone <=> D-Glucarate. D-Glucuronolactone + NAD+ + 2 H2O <=> D-Glucarate + NADH + H+ (R02957, EC 1.2.1.3). Catalysed by aldehyde dehydrogenase (NAD+): H9W90_09280.
2,5-Dioxopentanoate <=> 2-Oxoglutarate. 2,5-Dioxopentanoate + NADP+ + H2O <=> 2-Oxoglutarate + NADPH + H+ (R00264, EC 1.2.1.3). Catalysed by aldehyde dehydrogenase (NAD+): H9W90_09280.
